DNA replication - Borrelia garinii subsp. bavariensis
KEGG pathway bga03030
Organism: Borrelia garinii subsp. bavariensis (Prokaryotes > Bacteria > Spirochaetota > Borreliella)
Genes are placed on KEGG's reference pathway by orthology. The organism may not use every step.
Class: Genetic Information Processing > Replication and repair

A complex network of interacting proteins and enzymes is required for DNA replication. Generally, DNA replication follows a multistep enzymatic pathway. At the DNA replication fork, a DNA helicase (DnaB or MCM complex) precedes the DNA synthetic machinery and unwinds the duplex parental DNA in cooperation with the SSB or RPA. On the leading strand, replication occurs continuously in a 5 to 3 direction, whereas on the lagging strand, DNA replication occurs discontinuously by synthesis and joining of short Okazaki fragments. In prokaryotes, the leading strand replication apparatus consists of a DNA polymerase (pol III core), a sliding clamp (beta), and a clamp loader (gamma delta complex). The DNA primase (DnaG) is needed to form RNA primers. Normally, during replication of the lagging-strand DNA template, an RNA primer is removed either by an RNase H or by the 5 to 3 exonuclease activity of DNA pol I, and the DNA ligase joins the Okazaki fragments. In eukaryotes, three DNA polymerases (alpha, delta, and epsilon) have been identified. DNA primase forms a permanent complex with DNA polymerase alpha. PCNA and RFC function as a clamp and a clamp loader. FEN 1 and RNase H1 remove the RNA from the Okazaki fragments and DNA ligase I joins the DNA.

Genes
dnaE (BG0591): DNA polymerase III, subunit alpha [K02337; EC 2.7.7.7]
dnaX (BG0474): DNA polymerase III, subunits gamma and tau [K02343; EC 2.7.7.7]
BG0788: hypothetical protein [K02343; EC 2.7.7.7]
BG0464: conserved hypothetical protein [K02340; EC 2.7.7.7]
dnaN (BG0445): DNA polymerase III, subunit beta [K02338; EC 2.7.7.7]
dnaB (BG0112): replicative DNA helicase [K02314; EC 5.6.2.3]
dnaG (BG0733): DNA primase [K02316; EC 2.7.7.101]
ssb (BG0115): single-stranded DNA-binding protein [K03111]
rnhB (BG0045): ribonuclease H [K03470; EC 3.1.26.4]
polA (BG0558): DNA polymerase I [K02335; EC 2.7.7.7]
lig (BG0562): DNA ligase [K01972; EC 6.5.1.2]
